Pyridoxal 5'-phosphate salvage in Tricholomella constricta

Class: Cofactor metabolism. Proteins placed by automatic annotation (unreviewed entries).

Other members. Genes: D9615_002797 (A0A8H5HGB3)
